Type VI secretion system in Mesorhizobium japonicum MAFF 303099

Genome GCF_000009625.1 (Alphaproteobacteria); 16 of 25 orthologous groups present.

- TssA, Type VI secretion system cap component TssA/VasJ/EvfE, contains ImpA_N domain (COG3515): MAFF_RS10290 (WP_010910842.1, 391 aa)
- TssB, Type VI secretion system sheath component TssB/VipA/Hcp2 (COG3516): MAFF_RS10295 (WP_010910843.1, 178 aa)
- TssC, Type VI secretion system sheath component TssC/VipB (COG3517): MAFF_RS10300 (WP_010910844.1, 501 aa)
- TssD, Type VI secretion system tube protein TssD/Hcp (COG3157): MAFF_RS10305 (WP_162034372.1, 149 aa)
- TssE, Type VI secretion system baseplate component TssE (COG3518): MAFF_RS10310 (WP_010910846.1, 250 aa)
- TssF, Type VI secretion system baseplate component TssF/VasA (COG3519): MAFF_RS10315 (WP_010910847.1, 624 aa)
- TssG, Type VI secretion system baseplate component TssG (COG3520): MAFF_RS10320 (WP_010910848.1, 355 aa)
- TssI, Type VI secretion system spike component VgrG/TssI (COG3501): MAFF_RS10385 (WP_010910861.1, 775 aa), MAFF_RS26785 (WP_010914140.1, 213 aa)
- TssJ, Type VI secretion system outer membrane lipoprotein TssJ/VasD/EvfM/SciN (COG3521): MAFF_RS10330 (WP_010910850.1, 150 aa)
- TssK, Type VI secretion system baseplate component TssK/ImpJ/VasE (COG3522): MAFF_RS10335 (WP_010910851.1, 444 aa)
- TssL, Type VI secretion system membrane component TssL/VasF/DotU (COG3455): MAFF_RS10340 (WP_010910852.1, 442 aa), MAFF_RS10395 (WP_010910863.1, 504 aa)
- TssM, Type VI secretion system membrane component TssM/ImcF/VasK (COG3523): MAFF_RS10345 (WP_010910853.1, 1180 aa), MAFF_RS10400 (WP_010910864.1, 1176 aa)
- Fha1, Type VI secretion system component, contains N-terminal FHA domain (COG3456): MAFF_RS10325 (WP_010910849.1, 486 aa), MAFF_RS10390 (WP_010910862.1, 359 aa)
- PAAR, Type VI secretion system tip component, contains N-terminal Pro-Ala-Ala-Arg (PAAR) domain (COG4104): MAFF_RS26790 (WP_010914141.1, 98 aa)
- TagF, Type VI secretion system regulator TagF/ImpM/SciT (COG3913): MAFF_RS10350 (WP_010910854.1, 180 aa)
- TagO, Type VI secretion system-associated protein TagO/VasI/EvfG (COG6040): MAFF_RS05375 (WP_044547796.1, 174 aa)
Not found in this genome: TssN (COG6047), TssO (COG6048), TagJ (COG4455), Tai4 (COG6045), Tsi6 (COG6042), Tsi6 (COG6043), TsiV (COG6046), Tae4 (COG6044), VasL (COG6041)
